Organism: Tarenaya hassleriana
Source: PlantRegMap
Method: promoter scan with the factor's binding motif, no further support

Genes with the motif in their promoter (608):
LOC104798338, LOC104798362, LOC104798380, LOC104798406, LOC104798466, LOC104798496, LOC104798508, LOC104798541, LOC104798682, LOC104798690, LOC104798732, LOC104798737, LOC104798755, LOC104798774, LOC104798827, LOC104798918, LOC104798962, LOC104798991, LOC104799015, LOC104799040, LOC104799056, LOC104799106, LOC104799164, LOC104799187, LOC104799225,
LOC104799229, LOC104799271, LOC104799298, LOC104799328, LOC104799394, LOC104799456, LOC104799460, LOC104799530, LOC104799589, LOC104799590, LOC104799661, LOC104799664, LOC104799726, LOC104799782, LOC104799787, LOC104799881, LOC104799887, LOC104799907, LOC104799977, LOC104800033, LOC104800090, LOC104800091, LOC104800204, LOC104800250, LOC104800258,
LOC104800259, LOC104800303, LOC104800368, LOC104800491, LOC104800618, LOC104800665, LOC104800740, LOC104800756, LOC104800931, LOC104801006, LOC104801019, LOC104801131, LOC104801167, LOC104801200, LOC104801329, LOC104801378, LOC104801466, LOC104801513, LOC104801523, LOC104801644, LOC104801703, LOC104801881, LOC104801901, LOC104801912, LOC104802014,
LOC104802022, LOC104802040, LOC104802112, LOC104802180, LOC104802292, LOC104802306, LOC104802452, LOC104802478, LOC104802484, LOC104802557, LOC104802589, LOC104802704, LOC104802744, LOC104802926, LOC104802959, LOC104802982, LOC104802987, LOC104803006, LOC104803056, LOC104803194, LOC104803209, LOC104803323, LOC104803552, LOC104803664, LOC104803704,
LOC104803707, LOC104803761, LOC104803844, LOC104803865, LOC104803896, LOC104803926, LOC104803935, LOC104804044, LOC104804046, LOC104804065, LOC104804071, LOC104804097, LOC104804237, LOC104804239, LOC104804296, LOC104804324, LOC104804350, LOC104804492, LOC104804547, LOC104804649, LOC104804655, LOC104804797, LOC104804857, LOC104804862, LOC104804884,
LOC104805017, LOC104805023, LOC104805140, LOC104805249, LOC104805251, LOC104805256, LOC104805261, LOC104805277, LOC104805281, LOC104805326, LOC104805390, LOC104805469, LOC104805470, LOC104805480, LOC104805484, LOC104805521, LOC104805530, LOC104805545, LOC104805660, LOC104805661, LOC104805719, LOC104805733, LOC104805759, LOC104805761, LOC104805797,
LOC104805801, LOC104805802, LOC104805891, LOC104805925, LOC104805929, LOC104805953, LOC104805981, LOC104805986, LOC104806073, LOC104806096, LOC104806312, LOC104806317, LOC104806350, LOC104806363, LOC104806446, LOC104806484, LOC104806662, LOC104806672, LOC104806755, LOC104806819, LOC104806822, LOC104807029, LOC104807034, LOC104807068, LOC104807275,
LOC104807447, LOC104807506, LOC104807556, LOC104807576, LOC104807585, LOC104807728, LOC104807748, LOC104807837, LOC104807842, LOC104807904, LOC104807921, LOC104807987, LOC104808024, LOC104808077, LOC104808246, LOC104808258, LOC104808324, LOC104808377, LOC104808481, LOC104808510, LOC104808566, LOC104808581, LOC104808705, LOC104808730, LOC104808740,
LOC104808750, LOC104808793, LOC104808834, LOC104808857, LOC104808861, LOC104808924, LOC104808927, LOC104808948, LOC104808977, LOC104809068, LOC104809110, LOC104809143, LOC104809304, LOC104809305, LOC104809360, LOC104809371, LOC104809485, LOC104809584, LOC104809612, LOC104809748, LOC104809786, LOC104809900, LOC104809985, LOC104810011, LOC104810039,
LOC104810061, LOC104810065, LOC104810135, LOC104810212, LOC104810280, LOC104810382, LOC104810384, LOC104810608, LOC104810669, LOC104810716, LOC104810717, LOC104810781, LOC104810792, LOC104810805, LOC104810808, LOC104811019, LOC104811026, LOC104811126, LOC104811200, LOC104811245, LOC104811427, LOC104811512, LOC104811556, LOC104811616, LOC104811619,
LOC104811628, LOC104811705, LOC104811772, LOC104811775, LOC104811777, LOC104811810, LOC104811830, LOC104811893, LOC104811939, LOC104811971, LOC104812024, LOC104812145, LOC104812170, LOC104812209, LOC104812260, LOC104812268, LOC104812305, LOC104812422, LOC104812454, LOC104812486, LOC104812674, LOC104812805, LOC104812861, LOC104812953, LOC104812985,
LOC104813016, LOC104813020, LOC104813096, LOC104813107, LOC104813115, LOC104813123, LOC104813170, LOC104813302, LOC104813328, LOC104813342, LOC104813349, LOC104813390, LOC104813448, LOC104813449, LOC104813465, LOC104813505, LOC104813507, LOC104813510, LOC104813526, LOC104813618, LOC104813686, LOC104813704, LOC104813727, LOC104813865, LOC104813932,
LOC104813978, LOC104813985, LOC104814116, LOC104814306, LOC104814386, LOC104814404, LOC104814436, LOC104814468, LOC104814469, LOC104814483, LOC104814540, LOC104814585, LOC104814600, LOC104814706, LOC104814782, LOC104814794, LOC104814797, LOC104814959, LOC104815013, LOC104815026, LOC104815029, LOC104815041, LOC104815043, LOC104815087, LOC104815161,
LOC104815195, LOC104815389, LOC104815395, LOC104815402, LOC104815411, LOC104815484, LOC104815506, LOC104815603, LOC104815657, LOC104815733, LOC104815758, LOC104815929, LOC104815931, LOC104815977, LOC104816025, LOC104816073, LOC104816091, LOC104816201, LOC104816251, LOC104816253, LOC104816254, LOC104816300, LOC104816447, LOC104816457, LOC104816479,
LOC104816480, LOC104816493, LOC104816494, LOC104816495, LOC104816502, LOC104816596, LOC104816605, LOC104816682, LOC104816729, LOC104816771, LOC104816787, LOC104816801, LOC104816835, LOC104816865, LOC104816884, LOC104816913, LOC104816952, LOC104817035, LOC104817042, LOC104817063, LOC104817137, LOC104817221, LOC104817270, LOC104817350, LOC104817361,
LOC104817439, LOC104817478, LOC104817550, LOC104817607, LOC104817693, LOC104817767, LOC104817848, LOC104817928, LOC104817953, LOC104818069, LOC104818077, LOC104818139, LOC104818199, LOC104818217, LOC104818284, LOC104818325, LOC104818326, LOC104818335, LOC104818366, LOC104818455, LOC104818482, LOC104818521, LOC104818551, LOC104818614, LOC104818616,
LOC104818622, LOC104818678, LOC104818736, LOC104818781, LOC104818874, LOC104818949, LOC104818976, LOC104819089, LOC104819091, LOC104819095, LOC104819192, LOC104819243, LOC104819246, LOC104819294, LOC104819328, LOC104819340, LOC104819346, LOC104819347, LOC104819357, LOC104819391, LOC104819394, LOC104819400, LOC104819467, LOC104819527, LOC104819533,
LOC104819612, LOC104819654, LOC104819690, LOC104819727, LOC104819774, LOC104819829, LOC104819868, LOC104819946, LOC104819951, LOC104820034, LOC104820114, LOC104820115, LOC104820232, LOC104820369, LOC104820373, LOC104820389, LOC104820469, LOC104820474, LOC104820530, LOC104820606, LOC104820629, LOC104820654, LOC104820798, LOC104820857, LOC104820865,
LOC104820874, LOC104820887, LOC104820908, LOC104820953, LOC104820954, LOC104821026, LOC104821076, LOC104821157, LOC104821185, LOC104821246, LOC104821315, LOC104821382, LOC104821419, LOC104821513, LOC104821587, LOC104821617, LOC104821625, LOC104821662, LOC104821767, LOC104821784, LOC104821829, LOC104822064, LOC104822112, LOC104822153, LOC104822247,
LOC104822265, LOC104822275, LOC104822304, LOC104822372, LOC104822429, LOC104822478, LOC104822497, LOC104822549, LOC104822686, LOC104822717, LOC104822752, LOC104822762, LOC104822806, LOC104822877, LOC104822930, LOC104822947, LOC104822997, LOC104823003, LOC104823022, LOC104823099, LOC104823161, LOC104823205, LOC104823206, LOC104823312, LOC104823320,
LOC104823363, LOC104823366, LOC104823415, LOC104823435, LOC104823547, LOC104823618, LOC104823625, LOC104823690, LOC104823771, LOC104823803, LOC104823863, LOC104823873, LOC104823898, LOC104824030, LOC104824050, LOC104824241, LOC104824251, LOC104824261, LOC104824327, LOC104824370, LOC104824468, LOC104824488, LOC104824543, LOC104824638, LOC104824744,
LOC104824745, LOC104824817, LOC104824820, LOC104824822, LOC104824830, LOC104824846, LOC104824943, LOC104825000, LOC104825077, LOC104825083, LOC104825094, LOC104825103, LOC104825116, LOC104825207, LOC104825222, LOC104825224, LOC104825268, LOC104825274, LOC104825406, LOC104825422, LOC104825481, LOC104825482, LOC104825483, LOC104825507, LOC104825527,
LOC104825538, LOC104825624, LOC104825634, LOC104825658, LOC104825662, LOC104825667, LOC104825834, LOC104825855, LOC104825856, LOC104825859, LOC104825883, LOC104825884, LOC104825885, LOC104825951, LOC104825966, LOC104825998, LOC104826119, LOC104826303, LOC104826313, LOC104826314, LOC104826321, LOC104826402, LOC104826458, LOC104826499, LOC104826674,
LOC104826685, LOC104826708, LOC104826769, LOC104826871, LOC104826879, LOC104826905, LOC104826945, LOC104826946, LOC104827058, LOC104827141, LOC104827168, LOC104827234, LOC104827270, LOC104827297, LOC104827300, LOC104827301, LOC104827329, LOC104827354, LOC104827397, LOC104827428, LOC104827503, LOC104827582, LOC104827590, LOC104827603, LOC104827604,
LOC104827616, LOC104827649, LOC104827692, LOC104827732, LOC104827734, TRNAF-GAA, TRNAK-CUU, TRNAW-CCA

Regulon: LOC104802602 targets
Product: calmodulin-binding transcription activator 5
